Adenosylcobalamin biosynthesis in Urechidicola croceus

Class: Cofactor biosynthesis. Proteins placed by automatic annotation (unreviewed entries).

Sub-pathway: adenosylcobalamin from cob(II)yrinate a,c-diamide
Step 2 of 7: corrinoid adenosyltransferase (EC 2.5.1.17). Genes: LPB138_01520 (A0A1D8P4C4)
  2 cob(II)alamin + reduced [electron-transfer flavoprotein] + 2 ATP = 2 adenosylcob(III)alamin + 2 triphosphate + oxidized [electron-transfer flavoprotein] + 3 H(+) [RHEA:28671]
  2 cob(II)yrinate a,c diamide + reduced [electron-transfer flavoprotein] + 2 ATP = 2 adenosylcob(III)yrinate a,c-diamide + 2 triphosphate + oxidized [electron-transfer flavoprotein] + 3 H(+) [RHEA:11528]
